Ribosome - Spirosoma oryzicola
KEGG pathway soq03010
Organism: Spirosoma oryzicola (Prokaryotes > Bacteria > Bacteroidota > Spirosoma)
Derived from the reference map by orthology, which does not show that the pathway is active here.
Class: Genetic Information Processing > Translation

## Genes
  rpsA (LQ777_01215): 30S ribosomal protein S1 [K02945]
  rpsB (LQ777_21860): 30S ribosomal protein S2 [K02967]
  rpsC (LQ777_23235): 30S ribosomal protein S3 [K02982]
  rpsD (LQ777_23135): 30S ribosomal protein S4 [K02986]
  rpsE (LQ777_23180): 30S ribosomal protein S5 [K02988]
  rpsF (LQ777_04125): 30S ribosomal protein S6 [K02990]
  rpsG (LQ777_01615): 30S ribosomal protein S7 [K02992]
  rpsH (LQ777_23195): 30S ribosomal protein S8 [K02994]
  rpsI (LQ777_21865): 30S ribosomal protein S9 [K02996]
  rpsJ (LQ777_23270): 30S ribosomal protein S10 [K02946]
  rpsK (LQ777_23140): 30S ribosomal protein S11 [K02948]
  rpsL (LQ777_01610): 30S ribosomal protein S12 [K02950]
  rpsM (LQ777_23145): 30S ribosomal protein S13 [K02952]
  rpsN (LQ777_23200): 30S ribosomal protein S14 [K02954]
  rpsO (LQ777_12700): 30S ribosomal protein S15 [K02956]
  LQ777_14660: 30S ribosomal protein S16 [K02959]
  rpsQ (LQ777_23220): 30S ribosomal protein S17 [K02961]
  rpsR (LQ777_04120): 30S ribosomal protein S18 [K02963]
  rpsS (LQ777_23245): 30S ribosomal protein S19 [K02965]
  rpsT (LQ777_18455): 30S ribosomal protein S20 [K02968]
  rpsU (LQ777_20650): 30S ribosomal protein S21 [K02970]
  rplA (LQ777_23335): 50S ribosomal protein L1 [K02863]
  rplB (LQ777_23250): 50S ribosomal protein L2 [K02886]
  rplC (LQ777_23265): 50S ribosomal protein L3 [K02906]
  rplD (LQ777_23260): 50S ribosomal protein L4 [K02926]
  rplE (LQ777_23205): 50S ribosomal protein L5 [K02931]
  rplF (LQ777_23190): 50S ribosomal protein L6 [K02933]
  rplL (LQ777_23325): 50S ribosomal protein L7/L12 [K02935]
  rplI (LQ777_04115): 50S ribosomal protein L9 [K02939]
  rplJ (LQ777_23330): 50S ribosomal protein L10 [K02864]
  rplK (LQ777_23340): 50S ribosomal protein L11 [K02867]
  rplM (LQ777_21870): 50S ribosomal protein L13 [K02871]
  rplN (LQ777_23215): 50S ribosomal protein L14 [K02874]
  rplO (LQ777_23170): 50S ribosomal protein L15 [K02876]
  rplP (LQ777_23230): 50S ribosomal protein L16 [K02878]
  rplQ (LQ777_23125): 50S ribosomal protein L17 [K02879]
  rplR (LQ777_23185): 50S ribosomal protein L18 [K02881]
  rplS (LQ777_12835): 50S ribosomal protein L19 [K02884]
  rplT (LQ777_12535): 50S ribosomal protein L20 [K02887]
  rplU (LQ777_14220): 50S ribosomal protein L21 [K02888]
  rplV (LQ777_23240): 50S ribosomal protein L22 [K02890]
  rplW (LQ777_23255): 50S ribosomal protein L23 [K02892]
  rplX (LQ777_23210): 50S ribosomal protein L24 [K02895]
  LQ777_08045: 50S ribosomal protein L25/general stress protein Ctc [K02897]
  rpmA (LQ777_14215): 50S ribosomal protein L27 [K02899]
  rpmB (LQ777_21960): 50S ribosomal protein L28 [K02902]
  rpmC (LQ777_23225): 50S ribosomal protein L29 [K02904]
  rpmD (LQ777_23175): 50S ribosomal protein L30 [K02907]
  LQ777_17480: type B 50S ribosomal protein L31 [K02909]
  rpmF (LQ777_01530): 50S ribosomal protein L32 [K02911]
  rpmG (LQ777_01100): 50S ribosomal protein L33 [K02913]
  rpmH (LQ777_21085): 50S ribosomal protein L34 [K02914]
  rpmI (LQ777_12530): 50S ribosomal protein L35 [K02916]
  ykgO (LQ777_23150): type B 50S ribosomal protein L36 [K02919]
